Thiamine diphosphate biosynthesis in Flavobacterium nackdongense

Class: Cofactor biosynthesis. Proteins placed by automatic annotation (unreviewed entries).

Sub-pathway: thiamine diphosphate from thiamine phosphate
Step 1 of 1: thiamine-phosphate kinase (EC 2.7.4.16). Genes: thiL (E1750_09710, A0A4P6YF50)
  thiamine phosphate + ATP = thiamine diphosphate + ADP [RHEA:15913]
